Lipid IV(A) biosynthesis in Aestuariibaculum suncheonense

Class: Glycolipid biosynthesis. Proteins placed by automatic annotation (unreviewed entries).

Sub-pathway: lipid IV(A) from (3R)-3-hydroxytetradecanoyl-[acyl-carrier-protein] and UDP-N-acetyl-alpha-D-glucosamine
Step 2 of 6: UDP-3-O-acyl-N-acetylglucosamine deacetylase (EC 3.5.1.108); 3-hydroxyacyl-[acyl-carrier-protein] dehydratase (EC 4.2.1.59). Genes: fabZ (ICJ84_08735, A0A8J6Q798)
  a UDP-3-O-[(3R)-3-hydroxyacyl]-N-acetyl-alpha-D-glucosamine + H2O = a UDP-3-O-[(3R)-3-hydroxyacyl]-alpha-D-glucosamine + acetate [RHEA:67816]
  a (3R)-hydroxyacyl-[ACP] = a (2E)-enoyl-[ACP] + H2O [RHEA:13097]
Step 6 of 6: tetraacyldisaccharide 4'-kinase (EC 2.7.1.130). Genes: lpxK (ICJ84_13385, A0A8J6UIC0)
  a lipid A disaccharide + ATP = a lipid IVA + ADP + H(+) [RHEA:67840]
